Organism: Neisseria meningitidis MC58. Proteins placed by automatic annotation (unreviewed entries).

Sub-pathway: D-ribulose 5-phosphate from D-glucose 6-phosphate (oxidative stage)
Step 1 of 3: glucose-6-phosphate dehydrogenase (NADP(+)) (EC 1.1.1.49); glucose-6-phosphate dehydrogenase [NAD(P)(+)] (EC 1.1.1.363). Genes: zwf (NMB1392, Q9JYX2)
  D-glucose 6-phosphate + NADP(+) = 6-phospho-D-glucono-1,5-lactone + NADPH + H(+) [RHEA:15841]
Step 3 of 3: phosphogluconate dehydrogenase (NADP(+)-dependent, decarboxylating) (EC 1.1.1.44). Genes: gnd (NMB0015, Q9K1Q5)
  6-phospho-D-gluconate + NADP(+) = D-ribulose 5-phosphate + CO2 + NADPH [RHEA:10116]

Pathway: pentose phosphate pathway (carbohydrate degradation) in Neisseria meningitidis MC58.
